Regulon: Thhalv10016938m.g targets (part 3 of 3)
Species: Eutrema salsugineum
Database: PlantRegMap
Method: promoter scan with the factor's binding motif, no further support

Genes with the motif in their promoter, continued:
Thhalv10007102m.g, Thhalv10010085m.g, Thhalv10026428m.g, Thhalv10015136m.g, Thhalv10009497m.g, Thhalv10020828m.g, Thhalv10005994m.g, Thhalv10027945m.g, Thhalv10027544m.g, Thhalv10023617m.g, Thhalv10012588m.g, Thhalv10009429m.g, Thhalv10001503m.g, Thhalv10022053m.g, Thhalv10001321m.g, Thhalv10011830m.g, Thhalv10024807m.g, Thhalv10009099m.g, Thhalv10016128m.g, Thhalv10016308m.g, Thhalv10018613m.g, Thhalv10027147m.g, Thhalv10007479m.g, Thhalv10003482m.g, Thhalv10020528m.g,
Thhalv10027095m.g, Thhalv10020383m.g, Thhalv10022116m.g, Thhalv10016987m.g, Thhalv10015882m.g, Thhalv10019053m.g, Thhalv10023907m.g, Thhalv10021493m.g, Thhalv10001940m.g, Thhalv10002102m.g, Thhalv10004282m.g, Thhalv10008569m.g, Thhalv10012010m.g, Thhalv10026648m.g, Thhalv10014412m.g, Thhalv10007110m.g, Thhalv10010863m.g, Thhalv10018707m.g, Thhalv10005230m.g, Thhalv10000998m.g, Thhalv10003002m.g, Thhalv10006138m.g, Thhalv10010513m.g, Thhalv10020111m.g, Thhalv10025871m.g,
Thhalv10005261m.g, Thhalv10011689m.g, Thhalv10025679m.g, Thhalv10014025m.g, Thhalv10025598m.g, Thhalv10005675m.g, Thhalv10012501m.g, Thhalv10011759m.g, Thhalv10004065m.g, Thhalv10017097m.g, Thhalv10023868m.g, Thhalv10012898m.g, Thhalv10028381m.g, Thhalv10009701m.g, Thhalv10024632m.g, Thhalv10006725m.g, Thhalv10021194m.g, Thhalv10005803m.g, Thhalv10001628m.g, Thhalv10002884m.g, Thhalv10011379m.g, Thhalv10002628m.g, Thhalv10010625m.g, Thhalv10005384m.g, Thhalv10024519m.g,
Thhalv10005822m.g, Thhalv10021811m.g, Thhalv10020090m.g, Thhalv10015912m.g, Thhalv10022700m.g, Thhalv10015579m.g, Thhalv10027452m.g, Thhalv10024409m.g, Thhalv10000738m.g, Thhalv10000903m.g, Thhalv10022200m.g, Thhalv10004733m.g, Thhalv10005357m.g, Thhalv10004910m.g, Thhalv10012536m.g, Thhalv10024058m.g, Thhalv10026108m.g, Thhalv10005094m.g, Thhalv10007428m.g, Thhalv10016084m.g, Thhalv10019559m.g, Thhalv10015590m.g, Thhalv10014970m.g, Thhalv10028164m.g, Thhalv10021761m.g,
Thhalv10006556m.g, Thhalv10025457m.g, Thhalv10020055m.g, Thhalv10016344m.g, Thhalv10009533m.g, Thhalv10005317m.g, Thhalv10009781m.g, Thhalv10016255m.g, Thhalv10012547m.g, Thhalv10018201m.g, Thhalv10023013m.g, Thhalv10009956m.g, Thhalv10004996m.g, Thhalv10016581m.g, Thhalv10017454m.g, Thhalv10028607m.g, Thhalv10022153m.g, Thhalv10009081m.g, Thhalv10018769m.g, Thhalv10017496m.g, Thhalv10009276m.g, Thhalv10025693m.g, Thhalv10029507m.g, Thhalv10019530m.g, Thhalv10013741m.g,
Thhalv10008729m.g, Thhalv10000785m.g, Thhalv10014631m.g, Thhalv10013309m.g, Thhalv10009492m.g, Thhalv10010637m.g, Thhalv10027279m.g, Thhalv10016962m.g, Thhalv10021634m.g, Thhalv10007379m.g, Thhalv10021998m.g, Thhalv10000765m.g, Thhalv10017483m.g, Thhalv10001587m.g, Thhalv10022152m.g, Thhalv10017733m.g, Thhalv10011568m.g, Thhalv10006247m.g, Thhalv10023517m.g, Thhalv10000644m.g, Thhalv10026551m.g, Thhalv10004654m.g, Thhalv10006839m.g, Thhalv10023162m.g, Thhalv10014790m.g,
Thhalv10022909m.g, Thhalv10017224m.g, Thhalv10005341m.g, Thhalv10003055m.g, Thhalv10002950m.g, Thhalv10024594m.g, Thhalv10002554m.g, Thhalv10028329m.g, Thhalv10017960m.g, Thhalv10000811m.g, Thhalv10016616m.g, Thhalv10017900m.g, Thhalv10009848m.g, Thhalv10005862m.g, Thhalv10012204m.g, Thhalv10020983m.g, Thhalv10009734m.g, Thhalv10029278m.g, Thhalv10004956m.g, Thhalv10007013m.g, Thhalv10003928m.g, Thhalv10021543m.g, Thhalv10001134m.g, Thhalv10013451m.g, Thhalv10028213m.g,
Thhalv10028120m.g, Thhalv10009494m.g, Thhalv10025766m.g, Thhalv10020525m.g, Thhalv10019457m.g, Thhalv10011972m.g, Thhalv10009916m.g, Thhalv10018715m.g, Thhalv10025364m.g, Thhalv10000135m.g, Thhalv10013677m.g, Thhalv10013018m.g, Thhalv10011201m.g, Thhalv10000723m.g, Thhalv10021795m.g, Thhalv10025332m.g, Thhalv10014027m.g, Thhalv10019171m.g, Thhalv10005870m.g, Thhalv10008067m.g, Thhalv10002786m.g, Thhalv10020236m.g, Thhalv10016202m.g, Thhalv10008683m.g, Thhalv10012282m.g,
Thhalv10013382m.g, Thhalv10022206m.g, Thhalv10020785m.g, Thhalv10022162m.g, Thhalv10010955m.g, Thhalv10018976m.g, Thhalv10015225m.g, Thhalv10026033m.g, Thhalv10012007m.g, Thhalv10021726m.g, Thhalv10008625m.g, Thhalv10011507m.g, Thhalv10028746m.g, Thhalv10017623m.g, Thhalv10005721m.g, Thhalv10007012m.g, Thhalv10025064m.g, Thhalv10024855m.g, Thhalv10019996m.g, Thhalv10000739m.g, Thhalv10019753m.g, Thhalv10016982m.g, Thhalv10014957m.g, Thhalv10022573m.g, Thhalv10022777m.g,
Thhalv10012599m.g, Thhalv10023949m.g, Thhalv10013347m.g, Thhalv10016610m.g, Thhalv10022635m.g, Thhalv10025796m.g, Thhalv10016095m.g, Thhalv10028466m.g, Thhalv10009502m.g, Thhalv10016867m.g, Thhalv10004728m.g, Thhalv10017135m.g, Thhalv10027245m.g, Thhalv10026132m.g, Thhalv10000394m.g, Thhalv10014966m.g, Thhalv10019677m.g, Thhalv10025817m.g, Thhalv10019819m.g, Thhalv10020824m.g, Thhalv10003964m.g, Thhalv10018617m.g, Thhalv10006666m.g, Thhalv10008616m.g, Thhalv10014939m.g,
Thhalv10014598m.g, Thhalv10006534m.g, Thhalv10008612m.g, Thhalv10018915m.g, Thhalv10011600m.g, Thhalv10022942m.g, Thhalv10008719m.g, Thhalv10006190m.g, Thhalv10025167m.g, Thhalv10007168m.g, Thhalv10010375m.g, Thhalv10028231m.g, Thhalv10011479m.g, Thhalv10003975m.g, Thhalv10016634m.g, Thhalv10009738m.g, Thhalv10005557m.g, Thhalv10005101m.g, Thhalv10009226m.g, Thhalv10020340m.g, Thhalv10023248m.g, Thhalv10002799m.g, Thhalv10012816m.g, Thhalv10026073m.g, Thhalv10001691m.g,
Thhalv10015476m.g, Thhalv10023032m.g, Thhalv10017633m.g, Thhalv10014124m.g, Thhalv10023658m.g, Thhalv10013657m.g, Thhalv10005399m.g, Thhalv10016183m.g, Thhalv10021668m.g, Thhalv10014996m.g, Thhalv10009426m.g, Thhalv10020421m.g, Thhalv10010411m.g, Thhalv10021527m.g, Thhalv10019846m.g, Thhalv10009944m.g, Thhalv10023758m.g, Thhalv10019769m.g, Thhalv10017908m.g, Thhalv10001056m.g, Thhalv10012086m.g, Thhalv10016858m.g, Thhalv10022078m.g, Thhalv10017189m.g, Thhalv10025202m.g,
Thhalv10019330m.g, Thhalv10001302m.g, Thhalv10004715m.g, Thhalv10000075m.g, Thhalv10005684m.g, Thhalv10007359m.g, Thhalv10011113m.g, Thhalv10016635m.g, Thhalv10012808m.g, Thhalv10019478m.g, Thhalv10004481m.g, Thhalv10028699m.g, Thhalv10024774m.g, Thhalv10005765m.g, Thhalv10028594m.g, Thhalv10017779m.g, Thhalv10017181m.g, Thhalv10021347m.g, Thhalv10022368m.g, Thhalv10009744m.g, Thhalv10024681m.g, Thhalv10020342m.g, Thhalv10024349m.g, Thhalv10007357m.g, Thhalv10022337m.g,
Thhalv10001714m.g, Thhalv10005923m.g, Thhalv10010951m.g, Thhalv10029006m.g, Thhalv10004453m.g, Thhalv10028162m.g, Thhalv10026005m.g, Thhalv10010575m.g, Thhalv10006050m.g, Thhalv10013368m.g, Thhalv10018838m.g, Thhalv10026048m.g, Thhalv10016419m.g, Thhalv10009894m.g, Thhalv10015428m.g, Thhalv10006777m.g, Thhalv10004043m.g, Thhalv10028859m.g, Thhalv10013669m.g, Thhalv10001435m.g, Thhalv10016728m.g, Thhalv10012929m.g, Thhalv10008337m.g, Thhalv10011878m.g, Thhalv10021839m.g,
Thhalv10017547m.g, Thhalv10013275m.g, Thhalv10009031m.g, Thhalv10028352m.g, Thhalv10013829m.g, Thhalv10013095m.g, Thhalv10017935m.g, Thhalv10017609m.g, Thhalv10001450m.g, Thhalv10017887m.g, Thhalv10019766m.g, Thhalv10006608m.g, Thhalv10019951m.g, Thhalv10006966m.g, Thhalv10003723m.g, Thhalv10017222m.g, Thhalv10029489m.g, Thhalv10028176m.g, Thhalv10016028m.g, Thhalv10013134m.g, Thhalv10001316m.g, Thhalv10001561m.g, Thhalv10023233m.g, Thhalv10013709m.g, Thhalv10018730m.g,
Thhalv10018125m.g, Thhalv10020757m.g, Thhalv10005212m.g, Thhalv10011861m.g, Thhalv10026257m.g, Thhalv10020998m.g, Thhalv10025744m.g, Thhalv10028610m.g, Thhalv10023840m.g, Thhalv10011430m.g, Thhalv10011449m.g, Thhalv10006622m.g, Thhalv10006011m.g, Thhalv10013390m.g, Thhalv10028390m.g, Thhalv10016839m.g, Thhalv10001770m.g, Thhalv10004761m.g, Thhalv10017004m.g, Thhalv10013708m.g, Thhalv10011974m.g, Thhalv10028098m.g, Thhalv10020537m.g, Thhalv10016713m.g, Thhalv10021689m.g,
Thhalv10016925m.g, Thhalv10023348m.g, Thhalv10027195m.g, Thhalv10004015m.g, Thhalv10027238m.g, Thhalv10012458m.g, Thhalv10015787m.g, Thhalv10015266m.g, Thhalv10012815m.g, Thhalv10027282m.g, Thhalv10026778m.g, Thhalv10007125m.g, Thhalv10012287m.g, Thhalv10000291m.g, Thhalv10003919m.g, Thhalv10004805m.g, Thhalv10017945m.g, Thhalv10024626m.g, Thhalv10015472m.g, Thhalv10013344m.g, Thhalv10027538m.g, Thhalv10029430m.g, Thhalv10017173m.g, Thhalv10007065m.g, Thhalv10005416m.g,
Thhalv10022225m.g, Thhalv10015090m.g, Thhalv10015359m.g, Thhalv10022104m.g, Thhalv10012184m.g, Thhalv10000164m.g, Thhalv10000807m.g, Thhalv10010876m.g, Thhalv10026951m.g, Thhalv10014751m.g, Thhalv10028443m.g, Thhalv10018263m.g, Thhalv10004798m.g, Thhalv10015710m.g, Thhalv10012202m.g, Thhalv10028793m.g, Thhalv10001325m.g, Thhalv10015512m.g, Thhalv10024474m.g, Thhalv10020818m.g, Thhalv10026595m.g, Thhalv10018142m.g, Thhalv10017003m.g, Thhalv10020714m.g, Thhalv10025038m.g,
Thhalv10019895m.g, Thhalv10002186m.g, Thhalv10028242m.g, Thhalv10000844m.g, Thhalv10019899m.g, Thhalv10017400m.g, Thhalv10023296m.g, Thhalv10017494m.g, Thhalv10027689m.g, Thhalv10002018m.g, Thhalv10015293m.g, Thhalv10015791m.g, Thhalv10012105m.g, Thhalv10014776m.g, Thhalv10003273m.g, Thhalv10003991m.g, Thhalv10006555m.g, Thhalv10005734m.g, Thhalv10000363m.g, Thhalv10012552m.g, Thhalv10003934m.g, Thhalv10028102m.g, Thhalv10027006m.g, Thhalv10025027m.g, Thhalv10003244m.g,
Thhalv10016807m.g, Thhalv10025008m.g, Thhalv10028577m.g, Thhalv10006140m.g, Thhalv10005118m.g, Thhalv10015272m.g, Thhalv10008296m.g, Thhalv10013137m.g, Thhalv10016752m.g, Thhalv10024701m.g, Thhalv10012770m.g, Thhalv10005491m.g, Thhalv10026281m.g, Thhalv10009057m.g, Thhalv10000242m.g, Thhalv10024285m.g, Thhalv10025391m.g, Thhalv10014975m.g, Thhalv10026162m.g, Thhalv10028810m.g, Thhalv10026211m.g, Thhalv10016275m.g, Thhalv10009939m.g, Thhalv10012156m.g, Thhalv10024366m.g,
Thhalv10001445m.g, Thhalv10016394m.g, Thhalv10006415m.g, Thhalv10024760m.g, Thhalv10028717m.g, Thhalv10009453m.g, Thhalv10016078m.g, Thhalv10026307m.g, Thhalv10004963m.g, Thhalv10024718m.g, Thhalv10019217m.g, Thhalv10014742m.g, Thhalv10025760m.g, Thhalv10002272m.g, Thhalv10016460m.g, Thhalv10015768m.g, Thhalv10028137m.g, Thhalv10024836m.g, Thhalv10011875m.g, Thhalv10007547m.g, Thhalv10027762m.g, Thhalv10000129m.g, Thhalv10016981m.g, Thhalv10014784m.g, Thhalv10016110m.g,
Thhalv10010322m.g, Thhalv10027796m.g, Thhalv10012985m.g, Thhalv10020062m.g, Thhalv10029210m.g, Thhalv10028420m.g, Thhalv10016270m.g, Thhalv10012803m.g, Thhalv10026506m.g, Thhalv10026125m.g, Thhalv10015407m.g, Thhalv10019251m.g, Thhalv10023476m.g, Thhalv10012427m.g, Thhalv10002237m.g, Thhalv10024338m.g, Thhalv10001604m.g, Thhalv10008212m.g, Thhalv10026471m.g, Thhalv10015516m.g, Thhalv10015632m.g, Thhalv10007360m.g, Thhalv10019494m.g, Thhalv10012582m.g, Thhalv10013444m.g,
Thhalv10019857m.g, Thhalv10027728m.g, Thhalv10020224m.g, Thhalv10015689m.g, Thhalv10020326m.g, Thhalv10017835m.g, Thhalv10003178m.g, Thhalv10016125m.g, Thhalv10011963m.g, Thhalv10018563m.g, Thhalv10019888m.g, Thhalv10018850m.g, Thhalv10005928m.g, Thhalv10014689m.g, Thhalv10008052m.g, Thhalv10028291m.g, Thhalv10001812m.g, Thhalv10021750m.g, Thhalv10029475m.g, Thhalv10007382m.g, Thhalv10027436m.g, Thhalv10026293m.g, Thhalv10023673m.g, Thhalv10025351m.g, Thhalv10015688m.g,
Thhalv10002618m.g, Thhalv10024794m.g, Thhalv10014976m.g, Thhalv10010093m.g, Thhalv10022725m.g, Thhalv10014788m.g, Thhalv10011174m.g, Thhalv10007555m.g, Thhalv10002999m.g, Thhalv10020938m.g, Thhalv10001956m.g, Thhalv10024573m.g, Thhalv10013131m.g, Thhalv10010024m.g, Thhalv10013330m.g, Thhalv10013326m.g, Thhalv10028759m.g, Thhalv10018350m.g, Thhalv10006429m.g, Thhalv10024249m.g, Thhalv10028908m.g, Thhalv10016401m.g, Thhalv10016171m.g, Thhalv10028277m.g, Thhalv10003763m.g,
Thhalv10001629m.g, Thhalv10020844m.g, Thhalv10002168m.g, Thhalv10000113m.g, Thhalv10029115m.g, Thhalv10002692m.g, Thhalv10026957m.g, Thhalv10006882m.g, Thhalv10028840m.g, Thhalv10000960m.g, Thhalv10013282m.g, Thhalv10027468m.g, Thhalv10003221m.g, Thhalv10012074m.g, Thhalv10005352m.g, Thhalv10005787m.g, Thhalv10012727m.g, Thhalv10020399m.g, Thhalv10015770m.g, Thhalv10021023m.g, Thhalv10007096m.g, Thhalv10011813m.g, Thhalv10003393m.g, Thhalv10022691m.g, Thhalv10026950m.g,
Thhalv10001466m.g, Thhalv10014448m.g, Thhalv10004035m.g, Thhalv10028863m.g, Thhalv10008704m.g, Thhalv10027441m.g, Thhalv10025822m.g, Thhalv10015666m.g, Thhalv10010440m.g, Thhalv10018010m.g, Thhalv10011413m.g, Thhalv10020694m.g, Thhalv10001904m.g, Thhalv10026775m.g, Thhalv10014708m.g, Thhalv10009542m.g, Thhalv10003759m.g, Thhalv10008996m.g, Thhalv10013263m.g, Thhalv10013618m.g, Thhalv10006539m.g, Thhalv10001916m.g, Thhalv10014590m.g, Thhalv10015838m.g, Thhalv10029435m.g,
Thhalv10016696m.g, Thhalv10014168m.g, Thhalv10008844m.g, Thhalv10017177m.g, Thhalv10000991m.g, Thhalv10016722m.g, Thhalv10004353m.g, Thhalv10016587m.g, Thhalv10018311m.g, Thhalv10013152m.g, Thhalv10004801m.g, Thhalv10010948m.g, Thhalv10020258m.g, Thhalv10020105m.g, Thhalv10007057m.g, Thhalv10018502m.g, Thhalv10003509m.g, Thhalv10002075m.g, Thhalv10028275m.g, Thhalv10027655m.g, Thhalv10026262m.g, Thhalv10022294m.g, Thhalv10019944m.g, Thhalv10023194m.g, Thhalv10017765m.g,
Thhalv10007120m.g, Thhalv10003834m.g, Thhalv10025430m.g, Thhalv10008113m.g, Thhalv10013194m.g, Thhalv10015877m.g, Thhalv10027865m.g, Thhalv10013581m.g, Thhalv10007971m.g, Thhalv10022722m.g, Thhalv10021654m.g, Thhalv10010720m.g, Thhalv10013779m.g, Thhalv10013142m.g, Thhalv10027339m.g, Thhalv10007661m.g, Thhalv10013490m.g, Thhalv10016195m.g, Thhalv10004211m.g, Thhalv10011177m.g, Thhalv10014766m.g, Thhalv10010347m.g, Thhalv10004768m.g, Thhalv10007796m.g, Thhalv10021398m.g,
Thhalv10003028m.g, Thhalv10008863m.g, Thhalv10013215m.g, Thhalv10001460m.g, Thhalv10001299m.g, Thhalv10001989m.g, Thhalv10005154m.g, Thhalv10018600m.g, Thhalv10017259m.g, Thhalv10021262m.g, Thhalv10019428m.g, Thhalv10020039m.g, Thhalv10024763m.g, Thhalv10007291m.g, Thhalv10020319m.g, Thhalv10005626m.g, Thhalv10002245m.g, Thhalv10028267m.g, Thhalv10001674m.g, Thhalv10020083m.g, Thhalv10003871m.g, Thhalv10029488m.g, Thhalv10019230m.g, Thhalv10016916m.g, Thhalv10009481m.g,
Thhalv10028036m.g, Thhalv10011652m.g, Thhalv10001899m.g, Thhalv10025502m.g, Thhalv10005950m.g, Thhalv10023316m.g, Thhalv10028412m.g, Thhalv10004488m.g, Thhalv10018406m.g, Thhalv10023102m.g, Thhalv10021017m.g, Thhalv10001544m.g, Thhalv10024602m.g, Thhalv10008470m.g, Thhalv10012187m.g, Thhalv10007377m.g, Thhalv10024060m.g, Thhalv10017515m.g, Thhalv10006055m.g, Thhalv10028248m.g, Thhalv10017838m.g, Thhalv10022682m.g, Thhalv10027660m.g, Thhalv10014052m.g, Thhalv10004931m.g,
Thhalv10019744m.g, Thhalv10017824m.g, Thhalv10010394m.g, Thhalv10015537m.g, Thhalv10027740m.g, Thhalv10024527m.g, Thhalv10012398m.g, Thhalv10001090m.g, Thhalv10006670m.g, Thhalv10003100m.g, Thhalv10012149m.g, Thhalv10011464m.g, Thhalv10020986m.g, Thhalv10021424m.g, Thhalv10010905m.g, Thhalv10004799m.g, Thhalv10027024m.g, Thhalv10021355m.g, Thhalv10014372m.g, Thhalv10018887m.g, Thhalv10019384m.g, Thhalv10022313m.g, Thhalv10017084m.g, Thhalv10022856m.g, Thhalv10008503m.g,
Thhalv10009023m.g, Thhalv10017854m.g, Thhalv10009101m.g, Thhalv10007842m.g, Thhalv10016113m.g, Thhalv10022659m.g, Thhalv10004920m.g, Thhalv10005839m.g, Thhalv10015755m.g, Thhalv10014030m.g, Thhalv10006784m.g, Thhalv10029235m.g, Thhalv10015596m.g, Thhalv10005606m.g, Thhalv10015336m.g, Thhalv10017626m.g, Thhalv10019243m.g, Thhalv10009104m.g, Thhalv10003778m.g, Thhalv10027671m.g, Thhalv10009016m.g, Thhalv10027103m.g, Thhalv10016072m.g, Thhalv10020842m.g, Thhalv10021416m.g,
Thhalv10003387m.g, Thhalv10026204m.g, Thhalv10021612m.g, Thhalv10018066m.g, Thhalv10026292m.g, Thhalv10013432m.g, Thhalv10017703m.g, Thhalv10008770m.g, Thhalv10008002m.g, Thhalv10026126m.g, Thhalv10014792m.g, Thhalv10024247m.g, Thhalv10028153m.g, Thhalv10022227m.g, Thhalv10027988m.g, Thhalv10008090m.g, Thhalv10000634m.g, Thhalv10005722m.g, Thhalv10022174m.g, Thhalv10006869m.g, Thhalv10014181m.g, Thhalv10004006m.g, Thhalv10011939m.g, Thhalv10016260m.g, Thhalv10016437m.g,
Thhalv10001641m.g, Thhalv10006420m.g, Thhalv10023333m.g, Thhalv10020746m.g, Thhalv10022181m.g, Thhalv10020364m.g, Thhalv10025122m.g, Thhalv10009294m.g, Thhalv10017095m.g, Thhalv10007940m.g, Thhalv10003088m.g, Thhalv10017750m.g, Thhalv10015460m.g, Thhalv10016694m.g, Thhalv10006690m.g, Thhalv10015819m.g, Thhalv10004896m.g, Thhalv10011369m.g, Thhalv10020195m.g, Thhalv10015586m.g, Thhalv10025333m.g, Thhalv10012553m.g, Thhalv10017656m.g, Thhalv10011392m.g, Thhalv10029077m.g,
Thhalv10003977m.g, Thhalv10005458m.g, Thhalv10008027m.g, Thhalv10024437m.g, Thhalv10008264m.g, Thhalv10006318m.g, Thhalv10020609m.g, Thhalv10013241m.g, Thhalv10009410m.g, Thhalv10003298m.g, Thhalv10024311m.g, Thhalv10024584m.g, Thhalv10022628m.g, Thhalv10000904m.g, Thhalv10023251m.g, Thhalv10029081m.g, Thhalv10015113m.g, Thhalv10026412m.g, Thhalv10000200m.g, Thhalv10014886m.g, Thhalv10015598m.g, Thhalv10012216m.g, Thhalv10015555m.g, Thhalv10019119m.g, Thhalv10012507m.g,
Thhalv10002672m.g, Thhalv10021600m.g, Thhalv10025712m.g, Thhalv10020317m.g, Thhalv10006197m.g, Thhalv10011819m.g, Thhalv10023010m.g, Thhalv10005433m.g, Thhalv10005768m.g, Thhalv10004082m.g, Thhalv10014608m.g, Thhalv10018833m.g, Thhalv10002362m.g, Thhalv10024890m.g, Thhalv10000914m.g, Thhalv10006833m.g, Thhalv10008095m.g, Thhalv10005381m.g, Thhalv10026114m.g, Thhalv10009953m.g, Thhalv10011685m.g, Thhalv10007451m.g, Thhalv10019003m.g, Thhalv10019282m.g, Thhalv10005368m.g,
Thhalv10020748m.g, Thhalv10021399m.g, Thhalv10026823m.g, Thhalv10005190m.g, Thhalv10019239m.g, Thhalv10010443m.g, Thhalv10001621m.g, Thhalv10006081m.g, Thhalv10014559m.g, Thhalv10020869m.g, Thhalv10026535m.g, Thhalv10023821m.g, Thhalv10025732m.g, Thhalv10004532m.g, Thhalv10026985m.g, Thhalv10006908m.g, Thhalv10000147m.g, Thhalv10023163m.g, Thhalv10014212m.g, Thhalv10015793m.g, Thhalv10016422m.g, Thhalv10015734m.g, Thhalv10022113m.g, Thhalv10016216m.g, Thhalv10020751m.g,
Thhalv10008698m.g, Thhalv10028967m.g, Thhalv10027911m.g, Thhalv10029311m.g, Thhalv10028476m.g, Thhalv10016735m.g, Thhalv10008736m.g, Thhalv10015816m.g, Thhalv10004803m.g, Thhalv10026382m.g, Thhalv10003156m.g, Thhalv10007265m.g, Thhalv10006167m.g, Thhalv10023018m.g, Thhalv10002711m.g, Thhalv10020173m.g, Thhalv10014832m.g, Thhalv10023142m.g, Thhalv10014452m.g, Thhalv10012136m.g, Thhalv10020012m.g, Thhalv10012726m.g, Thhalv10022683m.g, Thhalv10012355m.g, Thhalv10013611m.g,
Thhalv10018044m.g, Thhalv10010936m.g, Thhalv10005394m.g, Thhalv10013921m.g, Thhalv10027987m.g, Thhalv10004063m.g, Thhalv10015279m.g, Thhalv10015551m.g, Thhalv10005158m.g, Thhalv10028353m.g, Thhalv10015580m.g, Thhalv10019089m.g, Thhalv10025301m.g, Thhalv10004922m.g, Thhalv10017878m.g, Thhalv10014604m.g, Thhalv10025915m.g, Thhalv10014291m.g, Thhalv10006607m.g, Thhalv10021957m.g, Thhalv10023716m.g, Thhalv10021775m.g, Thhalv10022379m.g, Thhalv10012108m.g, Thhalv10003258m.g,
Thhalv10014482m.g, Thhalv10016191m.g, Thhalv10016156m.g, Thhalv10015741m.g, Thhalv10002924m.g, Thhalv10006757m.g, Thhalv10021551m.g, Thhalv10026362m.g, Thhalv10012017m.g, Thhalv10026267m.g, Thhalv10016922m.g, Thhalv10007620m.g, Thhalv10021801m.g, Thhalv10010136m.g, Thhalv10027776m.g, Thhalv10019809m.g, Thhalv10012714m.g, Thhalv10001659m.g, Thhalv10010256m.g, Thhalv10022879m.g, Thhalv10025775m.g, Thhalv10027661m.g, Thhalv10018876m.g, Thhalv10002986m.g, Thhalv10010103m.g,
Thhalv10016749m.g, Thhalv10011946m.g, Thhalv10005913m.g, Thhalv10015933m.g, Thhalv10022364m.g, Thhalv10014935m.g, Thhalv10023898m.g, Thhalv10027700m.g, Thhalv10019816m.g, Thhalv10018034m.g, Thhalv10006920m.g, Thhalv10002144m.g, Thhalv10017042m.g, Thhalv10007519m.g, Thhalv10005580m.g, Thhalv10011847m.g, Thhalv10016914m.g, Thhalv10016840m.g, Thhalv10016529m.g, Thhalv10024905m.g, Thhalv10011825m.g, Thhalv10008141m.g, Thhalv10008979m.g, Thhalv10001596m.g, Thhalv10018651m.g,
Thhalv10012166m.g, Thhalv10027539m.g, Thhalv10013771m.g, Thhalv10025081m.g, Thhalv10021144m.g, Thhalv10021106m.g, Thhalv10024933m.g, Thhalv10011947m.g, Thhalv10009489m.g, Thhalv10004388m.g, Thhalv10016965m.g, Thhalv10022211m.g, Thhalv10002837m.g, Thhalv10010713m.g, Thhalv10026478m.g, Thhalv10018318m.g, Thhalv10005795m.g, Thhalv10017570m.g, Thhalv10005521m.g, Thhalv10012951m.g, Thhalv10016495m.g, Thhalv10004514m.g, Thhalv10021191m.g, Thhalv10014182m.g, Thhalv10003561m.g,
Thhalv10026088m.g, Thhalv10018496m.g, Thhalv10022614m.g, Thhalv10008913m.g, Thhalv10007911m.g, Thhalv10015440m.g, Thhalv10024915m.g, Thhalv10014164m.g, Thhalv10016379m.g, Thhalv10006719m.g, Thhalv10003423m.g, Thhalv10000704m.g, Thhalv10010985m.g, Thhalv10019784m.g, Thhalv10014068m.g, Thhalv10005136m.g, Thhalv10001431m.g, Thhalv10014259m.g, Thhalv10025574m.g, Thhalv10015261m.g, Thhalv10013082m.g, Thhalv10021071m.g, Thhalv10002928m.g, Thhalv10005720m.g, Thhalv10017877m.g,
Thhalv10006566m.g, Thhalv10028504m.g, Thhalv10022932m.g, Thhalv10024336m.g, Thhalv10005766m.g, Thhalv10026038m.g, Thhalv10005083m.g, Thhalv10025985m.g, Thhalv10019876m.g, Thhalv10014281m.g, Thhalv10014170m.g, Thhalv10024972m.g, Thhalv10012096m.g, Thhalv10012787m.g, Thhalv10011735m.g, Thhalv10012681m.g, Thhalv10019948m.g, Thhalv10007960m.g, Thhalv10024775m.g, Thhalv10023739m.g, Thhalv10015089m.g, Thhalv10012932m.g, Thhalv10015056m.g, Thhalv10017762m.g, Thhalv10007818m.g,
Thhalv10022825m.g, Thhalv10000082m.g, Thhalv10020072m.g, Thhalv10009949m.g, Thhalv10001585m.g, Thhalv10020413m.g, Thhalv10027832m.g, Thhalv10019447m.g, Thhalv10010115m.g, Thhalv10008745m.g, Thhalv10006685m.g, Thhalv10008129m.g, Thhalv10000124m.g, Thhalv10001643m.g, Thhalv10003641m.g, Thhalv10012486m.g, Thhalv10028294m.g, Thhalv10004371m.g, Thhalv10014272m.g, Thhalv10008062m.g, Thhalv10022799m.g, Thhalv10018094m.g, Thhalv10001949m.g, Thhalv10024595m.g, Thhalv10002308m.g,
Thhalv10012342m.g, Thhalv10013464m.g, Thhalv10005962m.g, Thhalv10027190m.g, Thhalv10015230m.g, Thhalv10004469m.g, Thhalv10015229m.g, Thhalv10006643m.g, Thhalv10010084m.g, Thhalv10027703m.g, Thhalv10022291m.g, Thhalv10012236m.g, Thhalv10003386m.g, Thhalv10013892m.g, Thhalv10017346m.g, Thhalv10009677m.g, Thhalv10004164m.g, Thhalv10017560m.g, Thhalv10022071m.g, Thhalv10003708m.g, Thhalv10002747m.g, Thhalv10005044m.g, Thhalv10009554m.g, Thhalv10020343m.g, Thhalv10012984m.g,
Thhalv10011497m.g, Thhalv10009506m.g, Thhalv10005977m.g, Thhalv10027217m.g, Thhalv10020155m.g, Thhalv10002806m.g, Thhalv10028534m.g, Thhalv10023636m.g, Thhalv10020050m.g, Thhalv10028937m.g, Thhalv10013953m.g, Thhalv10018145m.g, Thhalv10018389m.g, Thhalv10025835m.g, Thhalv10001709m.g, Thhalv10019978m.g, Thhalv10027652m.g, Thhalv10010211m.g, Thhalv10019757m.g, Thhalv10015832m.g, Thhalv10007985m.g, Thhalv10018225m.g, Thhalv10006816m.g, Thhalv10011242m.g, Thhalv10027949m.g,
Thhalv10028910m.g, Thhalv10007709m.g, Thhalv10027387m.g, Thhalv10003688m.g, Thhalv10023689m.g, Thhalv10010383m.g, Thhalv10005464m.g, Thhalv10009735m.g, Thhalv10012769m.g, Thhalv10010889m.g, Thhalv10011835m.g, Thhalv10014473m.g, Thhalv10028200m.g, Thhalv10006731m.g, Thhalv10006709m.g, Thhalv10012151m.g, Thhalv10017291m.g, Thhalv10013848m.g, Thhalv10026774m.g, Thhalv10003956m.g, Thhalv10014908m.g, Thhalv10008820m.g, Thhalv10023478m.g, Thhalv10008243m.g, Thhalv10008860m.g,
Thhalv10013824m.g, Thhalv10004090m.g, Thhalv10009187m.g, Thhalv10013043m.g, Thhalv10008741m.g, Thhalv10012527m.g, Thhalv10009578m.g, Thhalv10025079m.g, Thhalv10028894m.g, Thhalv10015370m.g, Thhalv10013845m.g, Thhalv10006723m.g, Thhalv10013898m.g, Thhalv10022339m.g, Thhalv10008836m.g, Thhalv10024561m.g, Thhalv10019294m.g, Thhalv10028271m.g, Thhalv10007116m.g, Thhalv10018982m.g, Thhalv10025733m.g, Thhalv10010452m.g, Thhalv10019143m.g, Thhalv10002661m.g, Thhalv10016881m.g,
Thhalv10028095m.g, Thhalv10018493m.g, Thhalv10014122m.g, Thhalv10018037m.g, Thhalv10024192m.g, Thhalv10006639m.g, Thhalv10025578m.g, Thhalv10009348m.g, Thhalv10000322m.g, Thhalv10010901m.g, Thhalv10016642m.g, Thhalv10000689m.g, Thhalv10008448m.g, Thhalv10015520m.g, Thhalv10010973m.g, Thhalv10017956m.g, Thhalv10027234m.g, Thhalv10010956m.g, Thhalv10011323m.g, Thhalv10011575m.g, Thhalv10008300m.g, Thhalv10024765m.g, Thhalv10006730m.g, Thhalv10015296m.g, Thhalv10011850m.g,
Thhalv10014869m.g, Thhalv10026143m.g, Thhalv10020734m.g, Thhalv10023352m.g, Thhalv10002052m.g, Thhalv10001516m.g, Thhalv10005054m.g, Thhalv10025473m.g, Thhalv10015108m.g, Thhalv10013680m.g, Thhalv10009358m.g, Thhalv10003765m.g, Thhalv10027293m.g, Thhalv10024737m.g, Thhalv10003007m.g, Thhalv10021727m.g, Thhalv10028666m.g, Thhalv10014270m.g, Thhalv10007516m.g, Thhalv10006094m.g, Thhalv10005532m.g, Thhalv10023288m.g, Thhalv10020606m.g, Thhalv10025902m.g, Thhalv10026656m.g,
Thhalv10015873m.g, Thhalv10020763m.g, Thhalv10014436m.g, Thhalv10016592m.g, Thhalv10019493m.g, Thhalv10013486m.g, Thhalv10002573m.g, Thhalv10010098m.g, Thhalv10001548m.g, Thhalv10013951m.g, Thhalv10005786m.g, Thhalv10029015m.g, Thhalv10011965m.g, Thhalv10015603m.g, Thhalv10002777m.g, Thhalv10016776m.g, Thhalv10011516m.g, Thhalv10019382m.g, Thhalv10013510m.g, Thhalv10025549m.g, Thhalv10012963m.g, Thhalv10004894m.g, Thhalv10017748m.g, Thhalv10008972m.g, Thhalv10004138m.g,
Thhalv10010633m.g, Thhalv10016040m.g, Thhalv10019775m.g, Thhalv10002841m.g, Thhalv10025106m.g, Thhalv10007126m.g, Thhalv10026653m.g, Thhalv10011025m.g, Thhalv10026182m.g, Thhalv10025302m.g, Thhalv10016515m.g, Thhalv10011123m.g, Thhalv10027275m.g, Thhalv10021218m.g, Thhalv10007726m.g, Thhalv10026191m.g, Thhalv10024153m.g, Thhalv10002583m.g, Thhalv10028222m.g, Thhalv10011949m.g, Thhalv10017795m.g, Thhalv10021847m.g, Thhalv10028529m.g, Thhalv10005630m.g, Thhalv10005496m.g,
Thhalv10019904m.g, Thhalv10019748m.g, Thhalv10025715m.g, Thhalv10007047m.g, Thhalv10021390m.g, Thhalv10008439m.g, Thhalv10026291m.g, Thhalv10018213m.g, Thhalv10003406m.g, Thhalv10013224m.g, Thhalv10010122m.g, Thhalv10023958m.g, Thhalv10001862m.g, Thhalv10006426m.g, Thhalv10016013m.g, Thhalv10023363m.g, Thhalv10013821m.g, Thhalv10023449m.g, Thhalv10017124m.g, Thhalv10016252m.g, Thhalv10017841m.g, Thhalv10015411m.g, Thhalv10018849m.g, Thhalv10012446m.g, Thhalv10025785m.g,
Thhalv10006587m.g, Thhalv10028027m.g, Thhalv10003478m.g, Thhalv10010068m.g, Thhalv10012720m.g, Thhalv10008463m.g, Thhalv10012920m.g, Thhalv10013124m.g, Thhalv10000985m.g, Thhalv10023419m.g, Thhalv10014033m.g, Thhalv10001249m.g, Thhalv10024881m.g, Thhalv10016745m.g, Thhalv10028336m.g, Thhalv10009024m.g, Thhalv10021397m.g, Thhalv10015331m.g, Thhalv10026502m.g, Thhalv10028719m.g, Thhalv10013381m.g, Thhalv10024978m.g, Thhalv10024769m.g, Thhalv10017052m.g, Thhalv10001666m.g,
Thhalv10017040m.g, Thhalv10014447m.g, Thhalv10009416m.g, Thhalv10012182m.g, Thhalv10007938m.g, Thhalv10018983m.g, Thhalv10017999m.g, Thhalv10007104m.g, Thhalv10028755m.g, Thhalv10016269m.g, Thhalv10028914m.g, Thhalv10011078m.g, Thhalv10024365m.g, Thhalv10002702m.g, Thhalv10008543m.g, Thhalv10015988m.g, Thhalv10001639m.g, Thhalv10001440m.g, Thhalv10023504m.g, Thhalv10019604m.g, Thhalv10025976m.g, Thhalv10009959m.g, Thhalv10019953m.g, Thhalv10023621m.g, Thhalv10000246m.g,
Thhalv10004415m.g, Thhalv10005162m.g, Thhalv10029341m.g, Thhalv10018327m.g, Thhalv10007935m.g, Thhalv10015054m.g, Thhalv10007219m.g, Thhalv10007435m.g, Thhalv10016186m.g, Thhalv10028948m.g, Thhalv10020784m.g, Thhalv10022510m.g, Thhalv10010980m.g, Thhalv10019228m.g, Thhalv10007530m.g, Thhalv10018442m.g, Thhalv10015714m.g, Thhalv10005475m.g, Thhalv10023318m.g, Thhalv10027087m.g, Thhalv10011561m.g, Thhalv10019100m.g, Thhalv10004430m.g, Thhalv10011519m.g, Thhalv10026320m.g,
Thhalv10007970m.g, Thhalv10022949m.g, Thhalv10029416m.g, Thhalv10025946m.g, Thhalv10019840m.g, Thhalv10007200m.g, Thhalv10028380m.g, Thhalv10006656m.g, Thhalv10000125m.g, Thhalv10004511m.g, Thhalv10012387m.g, Thhalv10011327m.g, Thhalv10010742m.g, Thhalv10005321m.g, Thhalv10005903m.g, Thhalv10005172m.g, Thhalv10009424m.g, Thhalv10000054m.g, Thhalv10004681m.g, Thhalv10001584m.g, Thhalv10017008m.g, Thhalv10004306m.g, Thhalv10005132m.g, Thhalv10027702m.g, Thhalv10019007m.g,
Thhalv10015212m.g, Thhalv10019762m.g, Thhalv10024686m.g, Thhalv10008720m.g, Thhalv10000820m.g, Thhalv10014059m.g, Thhalv10002064m.g, Thhalv10008200m.g, Thhalv10026096m.g, Thhalv10029469m.g, Thhalv10013428m.g, Thhalv10017891m.g, Thhalv10027635m.g, Thhalv10025704m.g, Thhalv10010632m.g, Thhalv10003116m.g, Thhalv10028881m.g, Thhalv10005951m.g, Thhalv10007550m.g, Thhalv10005167m.g, Thhalv10020086m.g, Thhalv10029386m.g, Thhalv10022232m.g, Thhalv10002667m.g, Thhalv10017158m.g,
Thhalv10012428m.g, Thhalv10014665m.g, Thhalv10027878m.g, Thhalv10024438m.g, Thhalv10008732m.g, Thhalv10014136m.g, Thhalv10004001m.g, Thhalv10005992m.g, Thhalv10026368m.g, Thhalv10015157m.g, Thhalv10014989m.g, Thhalv10019582m.g, Thhalv10008006m.g, Thhalv10005800m.g, Thhalv10020101m.g, Thhalv10000079m.g, Thhalv10003897m.g, Thhalv10025910m.g, Thhalv10001955m.g, Thhalv10028868m.g, Thhalv10025880m.g, Thhalv10021780m.g, Thhalv10028249m.g, Thhalv10013509m.g, Thhalv10005314m.g,
Thhalv10021591m.g, Thhalv10009647m.g, Thhalv10013828m.g, Thhalv10011143m.g, Thhalv10020121m.g, Thhalv10010689m.g, Thhalv10021959m.g, Thhalv10021821m.g, Thhalv10001946m.g, Thhalv10012645m.g, Thhalv10025773m.g, Thhalv10017994m.g, Thhalv10008666m.g, Thhalv10018438m.g, Thhalv10014773m.g, Thhalv10004578m.g, Thhalv10024562m.g, Thhalv10000226m.g, Thhalv10024840m.g, Thhalv10014207m.g, Thhalv10019128m.g, Thhalv10025206m.g, Thhalv10021070m.g, Thhalv10028941m.g, Thhalv10021755m.g,
Thhalv10018549m.g, Thhalv10003741m.g, Thhalv10007305m.g, Thhalv10007791m.g, Thhalv10003257m.g, Thhalv10027162m.g, Thhalv10013798m.g, Thhalv10021559m.g, Thhalv10015716m.g, Thhalv10007666m.g, Thhalv10020863m.g, Thhalv10018848m.g, Thhalv10007947m.g, Thhalv10009862m.g, Thhalv10020073m.g, Thhalv10017219m.g, Thhalv10014398m.g, Thhalv10010836m.g, Thhalv10017810m.g, Thhalv10011451m.g, Thhalv10001141m.g, Thhalv10025203m.g, Thhalv10016165m.g, Thhalv10003454m.g, Thhalv10014101m.g,
Thhalv10015889m.g, Thhalv10014925m.g, Thhalv10020966m.g, Thhalv10001044m.g, Thhalv10024889m.g, Thhalv10018314m.g, Thhalv10003859m.g
